Lipid metabolism > fatty acid metabolism > citrate shuttle > ATP-dependent citrate lyase heterodimer > alpha chain
Chenopodium quinoa, MapMan bin assignment (MapMan store resource 546)

Identifier: 5.1.1.2.1
Parent bin: Lipid metabolism > fatty acid metabolism > citrate shuttle > ATP-dependent citrate lyase heterodimer

Genes assigned to this bin (4):
- aur62002566-ra
- aur62014075-ra
- aur62005413-ra
- aur62029988-ra
